# Monobactam biosynthesis - Polaribacter haliotis
KEGG pathway phal00261
Organism: Polaribacter haliotis (Prokaryotes > Bacteria > Bacteroidota > Polaribacter)
The steps and any description are KEGG's general ones. This genome's genes are matched to them by orthology.
Class: Metabolism > Biosynthesis of other secondary metabolites

Reactions
- L-Aspartate => 4-Phospho-L-aspartate. ATP + L-Aspartate <=> ADP + 4-Phospho-L-aspartate (R00480, EC 2.7.2.4). Catalysed by aspartate kinase: H9I45_08685; bifunctional aspartokinase / homoserine dehydrogenase 1: thrA (H9I45_08005), thrA (H9I45_09455).
- Sulfate => Adenylyl sulfate. ATP + Sulfate <=> Diphosphate + Adenylyl sulfate (R00529, EC 2.7.7.4). Catalysed by sulfate adenylyltransferase subunit 1: H9I45_07975; sulfate adenylyltransferase subunit 2: cysD (H9I45_07980).
- Pyruvate + L-Aspartate 4-semialdehyde => (2S,4S)-4-Hydroxy-2,3,4,5-tetrahydrodipicolinate. L-Aspartate 4-semialdehyde + Pyruvate <=> (2S,4S)-4-Hydroxy-2,3,4,5-tetrahydrodipicolinate + H2O (R10147, EC 4.3.3.7). Catalysed by 4-hydroxy-tetrahydrodipicolinate synthase: H9I45_16185.
- (2S,4S)-4-Hydroxy-2,3,4,5-tetrahydrodipicolinate => 2,3,4,5-Tetrahydrodipicolinate. 2,3,4,5-Tetrahydrodipicolinate + NAD+ + H2O <=> (2S,4S)-4-Hydroxy-2,3,4,5-tetrahydrodipicolinate + NADH + H+ (R04198, EC 1.17.1.8). Catalysed by 4-hydroxy-tetrahydrodipicolinate reductase: dapB (H9I45_14750).
- (2S,4S)-4-Hydroxy-2,3,4,5-tetrahydrodipicolinate => 2,3,4,5-Tetrahydrodipicolinate. 2,3,4,5-Tetrahydrodipicolinate + NADP+ + H2O <=> (2S,4S)-4-Hydroxy-2,3,4,5-tetrahydrodipicolinate + NADPH + H+ (R04199, EC 1.17.1.8). Catalysed by 4-hydroxy-tetrahydrodipicolinate reductase: dapB.

Other genes on the map
- H9I45_11735: aspartate-semialdehyde dehydrogenase [K00133; EC 1.2.1.11]
